AMP biosynthesis via de novo pathway in Clostridium botulinum A str. Hall

Class: Purine metabolism. Proteins placed by automatic annotation (unreviewed entries).

Sub-pathway: AMP from IMP
Step 2 of 2: adenylosuccinate lyase (EC 4.3.2.2). Genes: CBO2396 (A5I4H0)
  (2S)-2-[5-amino-1-(5-phospho-beta-D-ribosyl)imidazole-4-carboxamido]succinate = 5-amino-1-(5-phospho-beta-D-ribosyl)imidazole-4-carboxamide + fumarate [RHEA:23920]
  N(6)-(1,2-dicarboxyethyl)-AMP = fumarate + AMP [RHEA:16853]
